One subsystem of EMBL GEMs Chondromyces crocatus Cm c5, a genome-scale metabolic model of Chondromyces crocatus Cm c5: 3 reactions and 2 genes.
The model file names no subsystems; reactions are grouped by the subsystem or pathway that their identifiers have in BiGG, VMH, KEGG or MetaCyc, so a group may be only a fragment of its pathway.

1. B-ketoacyl synthetase (octadecanoate), EC 2.3.1.41
   Acetyl-CoA + 23 H+ + 8 Malonyl-CoA + 16 Nicotinamide adenine dinucleotide phosphate - reduced -> 8 CO2 + 9 Coenzyme A + 7 H2O + 16 Nicotinamide adenine dinucleotide phosphate + Octadecanoate (n-C18:0)  (cytosol)
   Genes: WP_050429421.1 and WP_050433655.1

2. B-ketoacyl synthetase (n-C18:1)
   Acetyl-CoA + 22 H+ + 8 Malonyl-CoA + 15 Nicotinamide adenine dinucleotide phosphate - reduced -> 8 CO2 + 9 Coenzyme A + 7 H2O + 15 Nicotinamide adenine dinucleotide phosphate + Octadecenoate (n-C18:1)  (cytosol)
   Genes: WP_050429421.1 and WP_050433655.1

3. B-ketoacyl synthetase (n-C16:1)
   Acetyl-CoA + 19 H+ + 7 Malonyl-CoA + 13 Nicotinamide adenine dinucleotide phosphate - reduced -> 7 CO2 + 8 Coenzyme A + 6 H2O + Hexadecenoate (n-C16:1) + 13 Nicotinamide adenine dinucleotide phosphate  (cytosol)
   Genes: WP_050429421.1 and WP_050433655.1

Genes: WP_050429421.1, WP_050433655.1

Subsystem: Fatty acid synthesis